Organism: Spirodela polyrhiza
Source: MapMan bin assignment (PLAZA 5.0)

5-aminolevulinic acid formation (7):
Spipo2G0126400, Spipo5G0008700, Spipo10G0019500, Spipo0G0031700, Spipo4G0058400, Spipo13G0023500, Spipo0G0023900

Uroporphyrinogen III formation (3):
Spipo12G0014300, Spipo2G0046300, Spipo5G0040400

Siroheme (2):
Spipo20G0018200, Spipo21G0042500

Protoporphyrin IX formation (6):
Spipo22G0027100, Spipo29G0014200, Spipo22G0044200, Spipo5G0045800, Spipo6G0014700, Spipo4G0037900

Heme and modification (5):
Spipo15G0018700, Spipo22G0005900, Spipo9G0038500, Spipo4G0076800, Spipo21G0001300

MapMan bin: Coenzyme metabolism > tetrapyrrol biosynthesis
Identifier: 7.12
Parent bin: Coenzyme metabolism
Child terms with annotated genes: Coenzyme metabolism > tetrapyrrol biosynthesis > 5-aminolevulinic acid formation (7); Coenzyme metabolism > tetrapyrrol biosynthesis > uroporphyrinogen III formation (3); Coenzyme metabolism > tetrapyrrol biosynthesis > siroheme biosynthesis (2); Coenzyme metabolism > tetrapyrrol biosynthesis > protoporphyrin IX formation (6); Coenzyme metabolism > tetrapyrrol biosynthesis > heme biosynthesis and modification (5)
